Organism: Haploplasma axanthum. Proteins placed by automatic annotation (unreviewed entries).

Member: tRNA uracil 4-sulfurtransferase (EC 2.8.1.4). Genes: thiI (NCTC10138_01625, A0A449BFJ5)
  [ThiI sulfur-carrier protein]-S-sulfanyl-L-cysteine + a uridine in tRNA + 2 reduced [2Fe-2S]-[ferredoxin] + ATP + H(+) = [ThiI sulfur-carrier protein]-L-cysteine + a 4-thiouridine in tRNA + 2 oxidized [2Fe-2S]-[ferredoxin] + AMP + diphosphate [RHEA:24176]
  [ThiS sulfur-carrier protein]-C-terminal Gly-Gly-AMP + S-sulfanyl-L-cysteinyl-[cysteine desulfurase] + AH2 = [ThiS sulfur-carrier protein]-C-terminal-Gly-aminoethanethioate + L-cysteinyl-[cysteine desulfurase] + A + AMP + 2 H(+) [RHEA:43340]

Pathway: thiamine diphosphate biosynthesis (cofactor biosynthesis) in Haploplasma axanthum.
